A KEGG organism pathway
Organism: Ochotona curzoniae (black-lipped pika) (Eukaryotes > Animals > Mammals > Lagomorpha)
Genes are placed on KEGG's reference pathway by orthology. The organism may not use every step.

[Interactions and regulation (reference wiring, genes placed by orthology)]
- GDP binds HRAS group (HRAS, KRAS, NRAS, MRAS, RRAS, RRAS2).
- NF1 activates HRAS group.
- HRAS group activates RASSF1, RASSF5, TIAM1, PIK3CD group (PIK3CD, PIK3CA, PIK3CB, PIK3R1, PIK3R2, 121154758 [PIK3R1_2_3]), AFDN, RAF1, RALGDS, RGL1/121166658 [RGL1], RGL2, PLCE1, RIN1 and RALBP1.
- HRAS group inhibits BRAP and RAPGEF5.
- RASSF5 activates STK4.
- RASSF1 activates STK4 and TIAM1.
- RASSF1 binds RASSF5.
- STK4 binds STK4.
- TIAM1 activates RAC1/RAC2/RAC3.
- RAC1/RAC2/RAC3 activates PAK1 group (PAK1, PAK2, PAK3, PAK5, 121148735 [PAK6]) and RHOA/121150479 [RHOA].
- PIK3CD group activates RAC1/RAC2/RAC3.
- PIK3CD group activates Phosphatidylinositol-3,4,5-trisphosphate.
- Phosphatidylinositol-3,4,5-trisphosphate activates TIAM1 and AKT3/AKT1/AKT2.
- AKT3/AKT1/AKT2 activates IKBKG/CHUK/IKBKB.
- AKT3/AKT1/AKT2 inhibits BAD and RALGAPA1/RALGAPA2/RALGAPB by phosphorylation.
- AKT3/AKT1/AKT2 inhibits FOXO4.
- BAD inhibits BCL2L1.
- IKBKG/CHUK/IKBKB activates NFKB1/RELA.
- RALGAPA1/RALGAPA2/RALGAPB inhibits RALA/RALB.
- RALA/RALB activates MAPK9/MAPK10/MAPK8, EXOC2, PLD2/PLD1 and RALBP1.
- EXOC2 activates TBK1.
- TBK1 activates REL.
- RALBP1 activates CDC42 and RAC1/RAC2/RAC3.
- CDC42 activates MAPK9/MAPK10/MAPK8.
- FOXO4 activates FASLG.
- RGL2 activates RALA/RALB.
- RGL1/121166658 [RGL1] activates RALA/RALB.
- RALGDS activates RALA/RALB.
- RAF1 activates MAP2K1/MAP2K2 by phosphorylation.
- MAP2K1/MAP2K2 activates MAPK3/MAPK1 by phosphorylation.
- MAPK3/MAPK1 activates PLA1A group (PLA1A, PLA2G12A, PLA2G10, PLA2G12B, PLA2G2E, PLA2G5, PLA2G2F, PLA2G2C, PLA2G2D, PLA2G3, PLA2G1B, PLA2G4D, PLA2G4E, PLA2G4F, PLA2G4C, PLA2G4A, PLA2G6, 121161323 [PLA2G], 121161324 [PLA2G], 121161386 [PLA2G], 121148749 [PLA2G4], 121168189 [PLA2G4], 121168193 [PLA2G4], 121168201 [PLA2G4], 121168202 [PLA2G4], 121150109 [PLA2G16], 121150305 [PLA2G16]) and ETS1/ETS2.
- RAPGEF5 activates RAP1A/RAP1B.
- BRAP inhibits KSR1/KSR2.
- PLCE1 activates Diacylglycerol and D-myo-Inositol 1,4,5-trisphosphate.
- Diacylglycerol activates PRKCA/PRKCB/PRKCG.
- RALBP1 activates ARF6.
- ARF6 activates RAC1.
- RIN1 activates ABL1/ABL2 and RAB5A group (RAB5A, RAB5B, RAB5C, 121166569 [RAB5C]).
- RASA1 group (RASA1, RASA2, RASA3, RASA4B, SYNGAP1, RASAL1, RASAL3, 121167999 [RASA4]) activates HRAS group.
- EGF group (EGF, TGFA, FGF1, FGF2, FGF20, FGF5, FGF7, FGF4, FGF3, FGF17, FGF18, FGF10, FGF6, FGF9, FGF22, FGF8, FGF16, FGF19, FGF23, NGF, BDNF, NTF3, NTF4, INS, IGF1, IGF2, PDGFA, PDGFB, PDGFC, PDGFD, CSF1, KITLG, FLT3LG, VEGFA, VEGFB, PGF, VEGFC, VEGFD, HGF, ANGPT1, ANGPT2, ANGPT4, EFNA5, EFNA2, EFNA4, EFNA3, EFNA1, 121158611 [VEGFA], 121159253 [VEGFB]) activates EGFR group (EGFR, FGFR1, FGFR2, FGFR3, FGFR4, NGFR, NTRK1, NTRK2, INSR, IGF1R, PDGFRA, PDGFRB, CSF1R, KIT, FLT3, FLT1, FLT4, KDR, MET, TEK, EPHA2, 121167528 [FGFR4], 121170118 [FLT1]).
- EGFR group activates SHC1 group (SHC1, SHC2, SHC3, SHC4).
- SHC1 group binds GRB2.
- GRB2 binds GAB1/GAB2 and PTPN11.
- GRB2 activates SOS2/SOS1.
- SOS2/SOS1 activates HRAS group.
- HTR7 activates GNB1 group (GNB1, GNB2, GNB3, GNB4, GNB5, GNG2, GNG3, GNG4, GNG5, GNG7, GNG8, GNG10, GNG11, GNG12, GNG14, GNG13, GNGT1, GNGT2, 121162958 [GNG5]).
- HTR7 indirectly activates 3',5'-Cyclic AMP and Calcium cation.
- 3',5'-Cyclic AMP activates PRKACB/PRKACA/121169193 [PKA].
- PRKACB/PRKACA/121169193 [PKA] activates RASGRF1/RASGRF2 by phosphorylation.
- RASGRF1/RASGRF2 activates HRAS group.
- GNB1 group activates RASGRF1/RASGRF2.
- Calcium cation activates CALML3 group (CALML3, CALML5, CALML4, CALM1, CALM3, CALM2).
- CALML3 group activates RASGRF1/RASGRF2.
- LAT activates PLCG1/PLCG2.
- PLCG1/PLCG2 activates Diacylglycerol.
- Diacylglycerol indirectly activates RASGRP1 group (RASGRP1, RASGRP2, RASGRP3, RASGRP4, 121166873 [RASGRP4]).
- RASGRP1 group activates HRAS group.
- GTP binds HRAS group.
- SHOC2 binds HRAS group and RAF1.
- SOS2/SOS1 activates HRAS/KRAS/NRAS and MRAS.
- MRAS activates RASSF5, PIK3CD group, AFDN and RAPGEF5.
- HRAS/KRAS/NRAS activates RASSF5, TIAM1, PIK3CD group, AFDN, RAF1, BRAP, RALGDS, PLCE1 and RIN1.
- RASGRP1 group activates HRAS/KRAS/NRAS.
- RASGRF1 activates HRAS/KRAS/NRAS, MRAS and RRAS.
- RRAS activates RASSF5, PIK3CD group, RAF1, RALGDS, PLCE1 and RALBP1.

[Genes]
- PIK3CD (121161475): phosphatidylinositol 4,5-bisphosphate 3-kinase catalytic subunit delta isoform isoform X1 [K00922; EC 2.7.1.153]
- PIK3CA (121171187): phosphatidylinositol 4,5-bisphosphate 3-kinase catalytic subunit alpha isoform isoform X1 [K00922; EC 2.7.1.153]
- PIK3CB (121172364): phosphatidylinositol 4,5-bisphosphate 3-kinase catalytic subunit beta isoform [K00922; EC 2.7.1.153]
- PLA2G12A (121147364): secretory phospholipase A2 [K01047; EC 3.1.1.4]
- PLA2G10 (121151876): secretory phospholipase A2 [K01047; EC 3.1.1.4]
- PLA2G12B (121153505): secretory phospholipase A2 [K01047; EC 3.1.1.4]
- 121161323: secretory phospholipase A2 [K01047; EC 3.1.1.4]
- 121161324: secretory phospholipase A2 [K01047; EC 3.1.1.4]
- PLA2G2E (121161385): secretory phospholipase A2 [K01047; EC 3.1.1.4]
- 121161386: secretory phospholipase A2 [K01047; EC 3.1.1.4]
- PLA2G5 (121161387): secretory phospholipase A2 [K01047; EC 3.1.1.4]
- PLA2G2F (121161388): secretory phospholipase A2 [K01047; EC 3.1.1.4]
- PLA2G2C (121161389): secretory phospholipase A2 [K01047; EC 3.1.1.4]
- PLA2G2D (121161390): secretory phospholipase A2 [K01047; EC 3.1.1.4]
- PLA2G3 (121171877): secretory phospholipase A2 [K01047; EC 3.1.1.4]
- PLA2G1B (121172092): secretory phospholipase A2 [K01047; EC 3.1.1.4]
- PLD2 (121170172): (RefSeq) phospholipase D2 [K01115; EC 3.1.4.4]
- PLD1 (121171291): (RefSeq) phospholipase D1 isoform X1 [K01115; EC 3.1.4.4]
- PLCG1 (121157332): (RefSeq) 1-phosphatidylinositol 4,5-bisphosphate phosphodiesterase gamma-1 isoform X1 [K01116; EC 3.1.4.11]
- BAD (121150199): Bcl-2-antagonist of cell death [K02158]
- CALML3 (121147970): (RefSeq) calmodulin-like protein 3 [K02183]
- CALML5 (121147978): (RefSeq) calmodulin-like protein 5 [K02183]
- CALML4 (121149239): (RefSeq) LOW QUALITY PROTEIN: calmodulin-like protein 4 [K02183]
- CALM1 (121152907): (RefSeq) calmodulin-1 isoform X1 [K02183]
- CALM3 (121154814): (RefSeq) calmodulin-3 [K02183]
- CALM2 (121164870): (RefSeq) calmodulin-2 [K02183]
- NFKB1 (121146973): nuclear factor NF-kappa-B p105 subunit [K02580]
- NGF (121168615): nerve growth factor, beta [K02582]
- NGFR (121169920): (RefSeq) tumor necrosis factor receptor superfamily member 16 [K02583]
- 121154758: phosphatidylinositol 3-kinase regulatory subunit gamma isoform X1 [K02649]
- PIK3R1 (121155633): phosphatidylinositol 3-kinase regulatory subunit alpha isoform X1 [K02649]
- PIK3R2 (121163290): phosphatidylinositol 3-kinase regulatory subunit beta [K02649]
- PRKCA (121162506): (RefSeq) protein kinase C alpha type isoform X1 [K02677; EC 2.7.11.13]
- ETS1 (121164543): C-ets-1 [K02678]
- HRAS (121150013): GTPase HRas isoform X1 [K02833]
- SOS2 (121149186): son of sevenless homolog 2 isoform X1 [K03099]
- SOS1 (121164831): son of sevenless homolog 1 isoform X1 [K03099]
- NTRK1 (121161870): neurotrophic tyrosine kinase receptor type 1 [K03176; EC 2.7.10.1]
- HTR7 (121149821): 5-hydroxytryptamine receptor 7 [K04163]
- PRKACB (121161067): (RefSeq) cAMP-dependent protein kinase catalytic subunit beta isoform X1 [K04345; EC 2.7.11.11]
- PRKACA (121163359): (RefSeq) cAMP-dependent protein kinase catalytic subunit alpha isoform X1 [K04345; EC 2.7.11.11]
- 121169193: cAMP-dependent protein kinase catalytic subunit alpha-like [K04345; EC 2.7.11.11]
- GNG12 (121155213): (RefSeq) guanine nucleotide-binding protein G(I)/G(S)/G(O) subunit gamma-12 [K04347]
- GNG14 (121163048): (RefSeq) putative guanine nucleotide-binding protein G(I)/G(S)/G(O) subunit gamma-14 [K04347]
- RASGRF1 (121148823): Ras-specific guanine nucleotide-releasing factor 1 [K04349]
- RASGRP1 (121148460): RAS guanyl-releasing protein 1 [K04350]
- RASA1 (121160313): Ras GTPase-activating protein 1 [K04352]
- RAP1A (121168506): Ras-related protein Rap-1A [K04353]
- BDNF (121156520): brain-derived neurotrophic factor [K04355]
- NTF3 (121155570): neurotrophin 3 [K04356]
- EGF (121147500): pro-epidermal growth factor [K04357]
- FGF20 (121146646): fibroblast growth factor [K04358]
- FGF5 (121147282): fibroblast growth factor [K04358]
- FGF7 (121149170): fibroblast growth factor [K04358]
- FGF4 (121150027): fibroblast growth factor [K04358]
- FGF3 (121150137): fibroblast growth factor [K04358]
- FGF17 (121150406): fibroblast growth factor [K04358]
- FGF18 (121154017): fibroblast growth factor [K04358]
- FGF10 (121154514): fibroblast growth factor [K04358]
- FGF6 (121155437): fibroblast growth factor [K04358]
- FGF9 (121161735): fibroblast growth factor [K04358]
- FGF22 (121163055): fibroblast growth factor [K04358]
- FGF8 (121163987): fibroblast growth factor [K04358]
- FGF16 (121169344): fibroblast growth factor [K04358]
- PDGFA (121162743): platelet-derived growth factor subunit A isoform X1 [K04359]
- NTRK2 (121144891): neurotrophic tyrosine kinase receptor type 2 [K04360; EC 2.7.10.1]
- EGFR (121145630): epidermal growth factor receptor isoform X1 [K04361; EC 2.7.10.1]
- FGFR1 (121149974): (RefSeq) fibroblast growth factor receptor 1 isoform X1 [K04362; EC 2.7.10.1]
- PDGFRA (121147270): platelet-derived growth factor receptor alpha [K04363; EC 2.7.10.1]
- GRB2 (121162574): growth factor receptor-bound protein 2 [K04364]
- RAF1 (121166118): RAF proto-oncogene serine/threonine-protein kinase isoform X1 [K04366; EC 2.7.11.1]
- MAP2K1 (121149359): mitogen-activated protein kinase kinase 1 [K04368; EC 2.7.12.2]
- MAP2K2 (121163235): mitogen-activated protein kinase kinase 2 [K04369; EC 2.7.12.2]
- MAPK3 (121151568): (RefSeq) mitogen-activated protein kinase 3 [K04371; EC 2.7.11.24]
- MAPK1 (121171962): (RefSeq) mitogen-activated protein kinase 1 isoform X1 [K04371; EC 2.7.11.24]
- FASLG (121159285): (RefSeq) tumor necrosis factor ligand superfamily member 6 [K04389]
- RAC1 (121162778): (RefSeq) ras-related C3 botulinum toxin substrate 1 isoform X1 [K04392]
- CDC42 (121156011): (RefSeq) cell division control protein 42 homolog isoform X1 [K04393]
- PAK1 (121145522): (RefSeq) serine/threonine-protein kinase PAK 1 [K04409; EC 2.7.11.1]
- PAK2 (121171344): p21-activated kinase 2 [K04410; EC 2.7.11.1]
- STK4 (121157308): serine/threonine kinase 4 [K04411]
- MAPK9 (121145550): mitogen-activated protein kinase 8/9/10 (c-Jun N-terminal kinase) [K04440; EC 2.7.11.24]
- MAPK10 (121147366): mitogen-activated protein kinase 8/9/10 (c-Jun N-terminal kinase) [K04440; EC 2.7.11.24]
- MAPK8 (121149874): mitogen-activated protein kinase 8/9/10 (c-Jun N-terminal kinase) [K04440; EC 2.7.11.24]
- AKT3 (121148020): RAC-gamma serine/threonine-protein kinase [K04456; EC 2.7.11.1]
- AKT1 (121152823): RAC-alpha serine/threonine-protein kinase isoform X1 [K04456; EC 2.7.11.1]
- AKT2 (121153647): RAC-beta serine/threonine-protein kinase isoform X1 [K04456; EC 2.7.11.1]
- CHUK (121164243): inhibitor of nuclear factor kappa-B kinase subunit alpha [K04467; EC 2.7.11.10]
- 121150479: transforming protein RhoA-like isoform X1 [K04513]
- RHOA (121165704): (RefSeq) transforming protein RhoA isoform X1 [K04513]
- INS (121150300): insulin [K04526]
- INSR (121163108): (RefSeq) insulin receptor isoform X1 [K04527; EC 2.7.10.1]
- GNB1 (121161430): (RefSeq) guanine nucleotide-binding protein G(I)/G(S)/G(T) subunit beta-1 isoform X1 [K04536]
- GNB2 (121151479): (RefSeq) guanine nucleotide-binding protein G(I)/G(S)/G(T) subunit beta-2 isoform X1 [K04537]
- GNB4 (121171127): (RefSeq) guanine nucleotide-binding protein subunit beta-4 [K04538]
- GNB5 (121148589): (RefSeq) guanine nucleotide-binding protein subunit beta-5 [K04539]
- GNG3 (121157620): guanine nucleotide-binding protein G(I)/G(S)/G(O) subunit gamma-3 [K04540]
- GNG4 (121148008): guanine nucleotide-binding protein G(I)/G(S)/G(O) subunit gamma-4 [K04541]
- GNG5 (121161073): (RefSeq) guanine nucleotide-binding protein G(I)/G(S)/G(O) subunit gamma-5 [K04542]
- 121162958: guanine nucleotide-binding protein G(I)/G(S)/G(O) subunit gamma-5-like [K04542]
- GNG7 (121163065): (RefSeq) guanine nucleotide-binding protein G(I)/G(S)/G(O) subunit gamma-7 [K04543]
- GNG8 (121155087): guanine nucleotide-binding protein G(I)/G(S)/G(O) subunit gamma-8 [K04544]
- GNG10 (121144627): guanine nucleotide-binding protein G(I)/G(S)/G(O) subunit gamma-10 [K04545]
- GNG11 (121145733): guanine nucleotide-binding protein G(I)/G(S)/G(O) subunit gamma-11 [K04546]
- GNG13 (121151798): guanine nucleotide-binding protein G(I)/G(S)/G(O) subunit gamma-13 [K04547]
- GNGT1 (121145732): guanine nucleotide-binding protein G(T) subunit gamma-T1 [K04548]
- GNGT2 (121170312): guanine nucleotide-binding protein G(I)/G(S)/G(O) subunit gamma-T2 [K04549]
- BCL2L1 (121157425): bcl-2-like protein 1 [K04570]
- RELA (121150118): transcription factor p65 [K04735]
- IGF1R (121148868): (RefSeq) insulin-like growth factor 1 receptor isoform X1 [K05087; EC 2.7.10.1]
- PDGFRB (121154145): platelet-derived growth factor receptor beta isoform X1 [K05089; EC 2.7.10.1]
- CSF1R (121151315): (RefSeq) macrophage colony-stimulating factor 1 receptor isoform X1 [K05090; EC 2.7.10.1]
- KIT (121147271): (RefSeq) mast/stem cell growth factor receptor Kit [K05091; EC 2.7.10.1]
- FLT3 (121156271): (RefSeq) receptor-type tyrosine-protein kinase FLT3 [K05092; EC 2.7.10.1]
- FGFR2 (121163953): (RefSeq) fibroblast growth factor receptor 2 isoform X1 [K05093; EC 2.7.10.1]
- FGFR3 (121146833): (RefSeq) fibroblast growth factor receptor 3 isoform X1 [K05094; EC 2.7.10.1]
- FGFR4 (121153564): (RefSeq) fibroblast growth factor receptor 4 isoform X1 [K05095; EC 2.7.10.1]
- 121167528: fibroblast growth factor receptor 4 isoform X1 [K05095; EC 2.7.10.1]
- FLT1 (121156246): FMS-like tyrosine kinase 1 [K05096; EC 2.7.10.1]
- 121170118: FMS-like tyrosine kinase 1 [K05096; EC 2.7.10.1]
- FLT4 (121145557): FMS-like tyrosine kinase 4 [K05097; EC 2.7.10.1]
- KDR (121147053): (RefSeq) vascular endothelial growth factor receptor 2 isoform X1 [K05098; EC 2.7.10.1]
- MET (121170862): proto-oncogene tyrosine-protein kinase Met [K05099; EC 2.7.10.1]
- EPHA2 (121161373): Eph receptor A2 [K05103; EC 2.7.10.1]
- TEK (121172446): (RefSeq) angiopoietin-1 receptor isoform X1 [K05121; EC 2.7.10.1]
- GRIN1 (121172467): glutamate receptor ionotropic, NMDA 1 [K05208]
- GRIN2A (121151677): glutamate receptor ionotropic, NMDA 2A [K05209]
- TBK1 (121157959): (RefSeq) serine/threonine-protein kinase TBK1 isoform X1 [K05410; EC 2.7.11.10]
- VEGFA (121158383): vascular endothelial growth factor A [K05448]
- 121158611: vascular endothelial growth factor A [K05448]
- VEGFC (121146607): vascular endothelial growth factor C/D [K05449]
- VEGFD (121167792): vascular endothelial growth factor C/D [K05449]
- PDGFC (121150421): platelet derived growth factor C/D [K05450]
- PDGFD (121154272): platelet derived growth factor C/D [K05450]
- CSF1 (121168376): macrophage colony-stimulating factor 1 [K05453]
- FLT3LG (121154869): fms-related tyrosine kinase 3 ligand [K05454]
- IGF1 (121159418): insulin-like growth factor 1 [K05459]
- HGF (121150285): hepatocyte growth factor [K05460]
- KITLG (121162548): KIT ligand [K05461]
- EFNA5 (121160357): ephrin-A [K05462]
- EFNA2 (121163078): ephrin-A [K05462]
- EFNA4 (121168486): ephrin-A [K05462]
- EFNA3 (121168608): ephrin-A [K05462]
- EFNA1 (121168655): ephrin-A [K05462]
- ANGPT1 (121155919): angiopoietin 1 [K05465]
- ANGPT2 (121147076): angiopoietin 2 [K05466]
- ANGPT4 (121157136): angiopoietin 4 [K05467]
- AFDN (121145997): afadin [K05702]
- TIAM1 (121156782): T-lymphoma invasion and metastasis-inducing protein 1 [K05731]
- PAK3 (121169036): p21-activated kinase 3 [K05733; EC 2.7.11.1]
- 121148735: p21-activated kinase 6 [K05735; EC 2.7.11.1]
- PAK5 (121157172): p21-activated kinase 5 [K05736; EC 2.7.11.1]
- PLCG2 (121157882): (RefSeq) 1-phosphatidylinositol 4,5-bisphosphate phosphodiesterase gamma-2 isoform X1 [K05859; EC 3.1.4.11]
- PLCE1 (121164312): (RefSeq) 1-phosphatidylinositol 4,5-bisphosphate phosphodiesterase epsilon-1 isoform X1 [K05860; EC 3.1.4.11]
- SHC1 (121168405): SHC-transforming protein 1 [K06279]
- ABL1 (121172407): abelson tyrosine-protein kinase 1 [K06619; EC 2.7.10.2]
- IKBKB (121165528): inhibitor of nuclear factor kappa-B kinase subunit beta [K07209; EC 2.7.11.10]
- IKBKG (121152523): inhibitor of nuclear factor kappa-B kinase subunit gamma [K07210]
- PTPN11 (121160858): tyrosine-protein phosphatase non-receptor type 11 isoform X1 [K07293; EC 3.1.3.48]
- LAT (121151588): linker for activation of T cells family member 1 [K07362]
- GNB3 (121155582): (RefSeq) guanine nucleotide-binding protein G(I)/G(S)/G(T) subunit beta-3 isoform X1 [K07825]
- GNG2 (121149343): (RefSeq) guanine nucleotide-binding protein G(I)/G(S)/G(O) subunit gamma-2 [K07826]
- KRAS (121161136): (RefSeq) GTPase KRas isoform X1 [K07827]
- NRAS (121168598): (RefSeq) GTPase NRas [K07828]
- RRAS (121154894): Ras-related protein R-Ras [K07829]
- RRAS2 (121162208): (RefSeq) ras-related protein R-Ras2 isoform X1 [K07830]
- MRAS (121172433): Ras-related protein M-Ras [K07831]
- RALA (121145920): (RefSeq) ras-related protein Ral-A [K07834]
- RALB (121155684): (RefSeq) ras-related protein Ral-B [K07835]
- RAP1B (121157703): (RefSeq) ras-related protein Rap-1b [K07836]
- RAC2 (121160070): Ras-related C3 botulinum toxin substrate 2 [K07860]
- RAC3 (121162607): Ras-related C3 botulinum toxin substrate 3 [K07861]
- RAB5A (121144876): (RefSeq) ras-related protein Rab-5A isoform X1 [K07887]
- RAB5B (121158943): (RefSeq) ras-related protein Rab-5B isoform X1 [K07888]
- 121166569: ras-related protein Rab-5C [K07889]
- RAB5C (121169854): (RefSeq) ras-related protein Rab-5C [K07889]
- ARF6 (121148615): (RefSeq) ADP-ribosylation factor 6 [K07941]
- RASSF5 (121159990): Ras association domain-containing protein 5 [K08015]
- RAPGEF5 (121145926): Rap guanine nucleotide exchange factor 5 [K08019]
- NF1 (121170498): neurofibromin 1 [K08052]
- RASA2 (121172178): Ras GTPase-activating protein 2 [K08053]
- GAB2 (121145337): GRB2-associated-binding protein 2 [K08091]
- RALGDS (121172499): ral guanine nucleotide dissociation stimulator [K08732]
- RALBP1 (121155803): (RefSeq) ralA-binding protein 1 isoform X1 [K08773]
- TGFA (121164886): transforming growth factor, alpha [K08774]
- ABL2 (121159315): abelson tyrosine-protein kinase 2 [K08887; EC 2.7.10.2]
- REL (121165018): c-Rel proto-oncogene protein [K09254]
- GAB1 (121147579): GRB2-associated-binding protein 1 [K09593]
- RASSF1 (121165727): Ras association domain-containing protein 1 [K09850]
- BRAP (121160870): BRCA1-associated protein [K10632; EC 2.3.2.27]
- 121148334: T cell receptor alpha chain V region [K10784]
- RASGRF2 (121160298): Ras-specific guanine nucleotide-releasing factor 2 [K12326]
- FOXO4 (121169850): forkhead box protein O4 [K12358]
- RASGRP2 (121150319): RAS guanyl-releasing protein 2 [K12361]
- RASGRP3 (121164799): RAS guanyl-releasing protein 3 [K12362]
- RASGRP4 (121153678): RAS guanyl-releasing protein 4 [K12363]
- 121166873: RAS guanyl-releasing protein 4 [K12363]
- RASA3 (121163560): Ras GTPase-activating protein 3 [K12380]
- NTF4 (121155123): neurotrophin 4 [K12457]
- PLA1A (121171262): phosphatidylserine sn-1 acylhydrolase [K13618; EC 3.1.1.111]
- IGF2 (121150145): insulin-like growth factor 2 [K13769]
- KSR1 (121170278): kinase suppressor of Ras 1 [K14958]
- PLA2G4D (121148387): cytosolic phospholipase A2 [K16342; EC 3.1.1.4]
- 121148749: cytosolic phospholipase A2 [K16342; EC 3.1.1.4]
- PLA2G4E (121149165): cytosolic phospholipase A2 [K16342; EC 3.1.1.4]
- PLA2G4F (121149205): cytosolic phospholipase A2 [K16342; EC 3.1.1.4]
- PLA2G4C (121154837): cytosolic phospholipase A2 [K16342; EC 3.1.1.4]
- PLA2G4A (121159915): cytosolic phospholipase A2 [K16342; EC 3.1.1.4]
- 121168189: cytosolic phospholipase A2 [K16342; EC 3.1.1.4]
- 121168193: cytosolic phospholipase A2 [K16342; EC 3.1.1.4]
- 121168201: cytosolic phospholipase A2 [K16342; EC 3.1.1.4]
- 121168202: cytosolic phospholipase A2 [K16342; EC 3.1.1.4]
- PLA2G6 (121160307): calcium-independent phospholipase A2 [K16343; EC 3.1.1.4]
- 121150109: phospholipase A and acyltransferase 2-like [K16817; EC 3.1.1.32, 3.1.1.4]
- 121150305: phospholipase A and acyltransferase 3 [K16817; EC 3.1.1.32, 3.1.1.4]
- VEGFB (121150087): vascular endothelial growth factor B [K16858]
- 121159253: vascular endothelial growth factor B [K16858]
- PGF (121153133): placenta growth factor [K16859]
- PDGFB (121160477): platelet-derived growth factor subunit B [K17386]
- SHC2 (121163051): SHC-transforming protein 2 [K17447]
- SHC3 (121144985): SHC-transforming protein 3 [K17448]
- SHC4 (121148955): SHC-transforming protein 4 [K17449]
- RASA4B (121151452): Ras GTPase-activating protein 4 [K17630]
- 121167999: Ras GTPase-activating protein 4 [K17630]
- SYNGAP1 (121158260): Ras/Rap GTPase-activating protein SynGAP [K17631]
- RASAL1 (121160852): RAS protein activator-like 1 [K17632]
- RASAL3 (121163151): RAS protein activator-like 3 [K17634]
- RGL1 (121159901): ral guanine nucleotide dissociation stimulator-like 1 [K17635]
- 121166658: ral guanine nucleotide dissociation stimulator-like 1 [K17635]
- RGL2 (121158482): ral guanine nucleotide dissociation stimulator-like 2 [K17636]
- EXOC2 (121159066): (RefSeq) exocyst complex component 2 [K17637]
- RIN1 (121150122): (RefSeq) ras and Rab interactor 1 [K17638]
- FGF1 (121170010): fibroblast growth factor 1 [K18496]
- FGF2 (121147506): fibroblast growth factor 2 [K18497]
- KSR2 (121160805): kinase suppressor of Ras 2 [K18529; EC 2.7.11.1]
- SHOC2 (121164150): leucine-rich repeat protein SHOC2 [K19613]
- PRKCB (121151603): classical protein kinase C beta type [K19662; EC 2.7.11.13]
- PRKCG (121154931): classical protein kinase C gamma type [K19663; EC 2.7.11.13]
- ETS2 (121160654): C-ets-2 [K21932]
- FGF23 (121155565): fibroblast growth factor 23 [K22428]
- FGF19 (121150018): fibroblast growth factor 19 [K22603]
- RALGAPA1 (121148632): (RefSeq) ral GTPase-activating protein subunit alpha-1 isoform X1 [K25768]
- RALGAPA2 (121157477): (RefSeq) ral GTPase-activating protein subunit alpha-2 isoform X1 [K25768]
- RALGAPB (121157339): (RefSeq) ral GTPase-activating protein subunit beta isoform X1 [K25769]

Name of this pathway: Ras signaling pathway - Ochotona curzoniae (black-lipped pika)
KEGG pathway ocz04014
Class: Environmental Information Processing > Signal transduction
